Organism: Streptomyces kanasensis. Proteins placed by automatic annotation (unreviewed entries).

Sub-pathway: L-tryptophan from chorismate
Step 1 of 5: anthranilate synthase (EC 4.1.3.27). Genes: trpE (ATE80_10215, A0A100Y760)
  chorismate + L-glutamine = anthranilate + pyruvate + L-glutamate + H(+) [RHEA:21732]
Step 2 of 5: anthranilate phosphoribosyltransferase (EC 2.4.2.18). Genes: trpD (ATE80_07420, A0A124ED18)
  N-(5-phospho-beta-D-ribosyl)anthranilate + diphosphate = 5-phospho-alpha-D-ribose 1-diphosphate + anthranilate [RHEA:11768]
Step 3 of 5: phosphoribosylanthranilate isomerase (EC 5.3.1.24); 1-(5-phosphoribosyl)-5-[(5-phosphoribosylamino)methylideneamino]imidazole-4-carboxamide isomerase (EC 5.3.1.16). Genes: priA (ATE80_10190, A0A117IWY5)
  N-(5-phospho-beta-D-ribosyl)anthranilate = 1-(2-carboxyphenylamino)-1-deoxy-D-ribulose 5-phosphate [RHEA:21540]
  1-(5-phospho-beta-D-ribosyl)-5-[(5-phospho-beta-D-ribosylamino)methylideneamino]imidazole-4-carboxamide = 5-[(5-phospho-1-deoxy-D-ribulos-1-ylimino)methylamino]-1-(5-phospho-beta-D-ribosyl)imidazole-4-carboxamide [RHEA:15469]
Step 4 of 5: indole-3-glycerol-phosphate synthase (EC 4.1.1.48). Genes: trpC (ATE80_10235, A0A100Y754)
  1-(2-carboxyphenylamino)-1-deoxy-D-ribulose 5-phosphate + H(+) = (1S,2R)-1-C-(indol-3-yl)glycerol 3-phosphate + CO2 + H2O [RHEA:23476]
Step 5 of 5: tryptophan synthase (EC 4.2.1.20). Genes: trpA (ATE80_10250, A0A100Y770), trpB (ATE80_10245, A0A117IWL1)
  (1S,2R)-1-C-(indol-3-yl)glycerol 3-phosphate + L-serine = D-glyceraldehyde 3-phosphate + L-tryptophan + H2O [RHEA:10532]

Pathway: L-tryptophan biosynthesis (amino-acid biosynthesis) in Streptomyces kanasensis.
